Organism: Granulicella sibirica. Proteins placed by automatic annotation (unreviewed entries).

Member: pyridoxal 5'-phosphate synthase (glutamine hydrolyzing) (EC 4.3.3.6); glutaminase (EC 3.5.1.2). Genes: pdxT (GRAN_0262, A0A4Q0T294)
  aldehydo-D-ribose 5-phosphate + D-glyceraldehyde 3-phosphate + L-glutamine = pyridoxal 5'-phosphate + L-glutamate + phosphate + 3 H2O + H(+) [RHEA:31507]
  L-glutamine + H2O = L-glutamate + NH4(+) [RHEA:15889]

Pathway: pyridoxal 5'-phosphate biosynthesis (cofactor biosynthesis) in Granulicella sibirica.
